A KEGG organism pathway
Organism: Sphingomonas changnyeongensis (Prokaryotes > Bacteria > Alphaproteobacteria > Sphingomonas)
Genes are placed on KEGG's reference pathway by orthology. The organism may not use every step.

[Reaction sequence 1]
1. Phosphoenolpyruvate + D-Erythrose 4-phosphate => 2-Dehydro-3-deoxy-D-arabino-heptonate 7-phosphate. Phosphoenolpyruvate + D-Erythrose 4-phosphate + H2O <=> 2-Dehydro-3-deoxy-D-arabino-heptonate 7-phosphate + Orthophosphate (R01826, EC 2.5.1.54). Catalysed by 3-deoxy-7-phosphoheptulonate synthase: GVO57_09675.
2. 2-Dehydro-3-deoxy-D-arabino-heptonate 7-phosphate => 3-Dehydroquinate. 2-Dehydro-3-deoxy-D-arabino-heptonate 7-phosphate <=> 3-Dehydroquinate + Orthophosphate (R03083, EC 4.2.3.4). Catalysed by 3-dehydroquinate synthase: GVO57_12530.
3. 3-Dehydroquinate <=> 3-Dehydroshikimate. 3-Dehydroquinate <=> 3-Dehydroshikimate + H2O (R03084, EC 4.2.1.10). Catalysed by 3-dehydroquinate dehydratase II: aroQ (GVO57_09200).
4. 3-Dehydroshikimate <=> Shikimate. Shikimate + NADP+ <=> 3-Dehydroshikimate + NADPH + H+ (R02413, EC 1.1.1.25). Catalysed by shikimate dehydrogenase: GVO57_03405.
5. Shikimate => Shikimate 3-phosphate. ATP + Shikimate <=> ADP + Shikimate 3-phosphate (R02412, EC 2.7.1.71). Catalysed by shikimate kinase: GVO57_12525.
6. Shikimate 3-phosphate <=> 5-O-(1-Carboxyvinyl)-3-phosphoshikimate. Phosphoenolpyruvate + Shikimate 3-phosphate <=> Orthophosphate + 5-O-(1-Carboxyvinyl)-3-phosphoshikimate (R03460, EC 2.5.1.19). Catalysed by 3-phosphoshikimate 1-carboxyvinyltransferase: aroA (GVO57_07605).
7. 5-O-(1-Carboxyvinyl)-3-phosphoshikimate => Chorismate. 5-O-(1-Carboxyvinyl)-3-phosphoshikimate <=> Chorismate + Orthophosphate (R01714, EC 4.2.3.5). Catalysed by chorismate synthase: aroC (GVO57_02790).

[Reaction sequence 2 (genes listed for only part of it)]
1. Chorismate => Anthranilate. Chorismate + Ammonia <=> Anthranilate + Pyruvate + H2O (R00985, EC 4.1.3.27). Catalysed by anthranilate synthase component I: GVO57_11320; anthranilate synthase component II: GVO57_11330. Alternatively: Chorismate + L-Glutamine <=> Anthranilate + Pyruvate + L-Glutamate (R00986, EC 4.1.3.27). Catalysed by anthranilate synthase component I: GVO57_11320; anthranilate synthase component II: GVO57_11330.
2. Anthranilate <=> N-(5-Phospho-D-ribosyl)anthranilate. N-(5-Phospho-D-ribosyl)anthranilate + Diphosphate <=> Anthranilate + 5-Phospho-alpha-D-ribose 1-diphosphate (R01073, EC 2.4.2.18). Catalysed by anthranilate phosphoribosyltransferase: trpD (GVO57_11335).
3. N-(5-Phospho-D-ribosyl)anthranilate <=> 1-(2-Carboxyphenylamino)-1-deoxy-D-ribulose 5-phosphate. Reaction R03509. No gene is listed for this step.
4. 1-(2-Carboxyphenylamino)-1-deoxy-D-ribulose 5-phosphate <=> Indoleglycerol phosphate. 1-(2-Carboxyphenylamino)-1-deoxy-D-ribulose 5-phosphate <=> Indoleglycerol phosphate + CO2 + H2O (R03508, EC 4.1.1.48). Catalysed by indole-3-glycerol phosphate synthase: trpC (GVO57_11340).
5. Indoleglycerol phosphate <=> L-Tryptophan. L-Serine + Indoleglycerol phosphate <=> L-Tryptophan + D-Glyceraldehyde 3-phosphate + H2O (R02722, EC 4.2.1.20). Catalysed by tryptophan synthase alpha chain: GVO57_12585; tryptophan synthase beta chain: trpB (GVO57_12580).

[Reaction sequence 3]
1. Chorismate <=> Prephenate (R01715, EC 5.4.99.5). Catalysed by chorismate mutase: GVO57_04870.
2. Prephenate => Phenylpyruvate. Prephenate <=> Phenylpyruvate + H2O + CO2 (R01373, EC 4.2.1.51). Catalysed by prephenate dehydratase: GVO57_02745.
3. Phenylpyruvate <=> L-Phenylalanine. L-Phenylalanine + 2-Oxoglutarate <=> Phenylpyruvate + L-Glutamate (R00694, EC 2.6.1.1, 2.6.1.9). Catalysed by aspartate aminotransferase: GVO57_01300; histidinol-phosphate aminotransferase: GVO57_06805.

[Further reactions]
Prephenate <=> 3-(4-Hydroxyphenyl)pyruvate. Prephenate + NAD+ <=> 3-(4-Hydroxyphenyl)pyruvate + CO2 + NADH + H+ (R01728, EC 1.3.1.12). Catalysed by cyclohexadieny/prephenate dehydrogenase: GVO57_06800.
3-(4-Hydroxyphenyl)pyruvate <=> L-Tyrosine. L-Tyrosine + 2-Oxoglutarate <=> 3-(4-Hydroxyphenyl)pyruvate + L-Glutamate (R00734, EC 2.6.1.1, 2.6.1.9). Catalysed by aspartate aminotransferase: GVO57_01300; histidinol-phosphate aminotransferase: GVO57_06805.
L-Arogenate => L-Tyrosine. L-Arogenate + NAD+ <=> L-Tyrosine + CO2 + NADH + H+ (R00732, EC 1.3.1.43). Catalysed by cyclohexadieny/prephenate dehydrogenase: GVO57_06800.
L-Arogenate => L-Phenylalanine. L-Arogenate <=> L-Phenylalanine + H2O + CO2 (R00691, EC 4.2.1.51). Catalysed by prephenate dehydratase: GVO57_02745.
Indoleglycerol phosphate <=> Indole. Indoleglycerol phosphate <=> Indole + D-Glyceraldehyde 3-phosphate (R02340, EC 4.2.1.20). Catalysed by tryptophan synthase alpha chain: GVO57_12585; tryptophan synthase beta chain: trpB.
Indole => L-Tryptophan. L-Serine + Indole <=> L-Tryptophan + H2O (R00674, EC 4.2.1.20). Catalysed by tryptophan synthase alpha chain: GVO57_12585; tryptophan synthase beta chain: trpB.
L-Phenylalanine => L-Tyrosine. Tetrahydrobiopterin + L-Phenylalanine + Oxygen <=> Dihydrobiopterin + L-Tyrosine + H2O (R01795, EC 1.14.16.1). Catalysed by phenylalanine-4-hydroxylase: GVO57_04765.

The pathway described above: Phenylalanine, tyrosine and tryptophan biosynthesis - Sphingomonas changnyeongensis
KEGG pathway schy00400
Class: Metabolism > Amino acid metabolism

[Modules complete in this genome]
Shikimate pathway, phosphoenolpyruvate + erythrose-4P => chorismate (M00022)
